4 hydroxyphenylacetate catabolism in Chlorobium luteolum DSM 273
Subsystem of EMBL GEMs Chlorobium luteolum DSM 273, a genome-scale metabolic model of Chlorobium luteolum DSM 273. It holds 6 reactions and 2 genes.
The model file names no subsystems; reactions are grouped by the subsystem or pathway that their identifiers have in BiGG, VMH, KEGG or MetaCyc, so a group may be only a fragment of its pathway.

reaction | equation | compartment | EC | gene rule | PMID
4HOXPACMOF: 4 hydroxyphenylacetate 3 monooxygenase FADH2 | FADH2 + O2 + 4-Hydroxyphenylacetate -> FAD + H2O + 3-4-Dihydroxyphenylacetate | cytosol | 1.14.14.9 | WP_011357693.1 | -
DHPDO: 3 4 dihydroxyphenylacetate 2 3 dioxygenase | O2 + 3-4-Dihydroxyphenylacetate -> H+ + 2-Hydroxy-5-carboxymethylmuconate-Semialdehyde | cytosol | 1.13.11.15 | - | -
CMHMI: 5 carboxymethyl 2 hydroxymuconate delta isomerase | 5-Carboxymethyl-2-hydroxymuconate -> 5-Carboxy-2-oxohept-3-enedioate | cytosol | 5.3.3.10 | - | -
OPTCCL: 5 carboxy 2 oxohept 3 enedioate decarboxylation | H+ + 5-Carboxy-2-oxohept-3-enedioate -> CO2 + 2-Hydroxyhepta-2-4-dienedioate | cytosol | - | WP_011357750.1 | -
2HH24DDH: 2hh24dd hydratase | H2O + 2-Hydroxyhepta-2-4-dienedioate -> 4-Hydroxy-2-ketopimelate | cytosol | - | - | -
4H2KPILY: 4h2kpi Lyase | 4-Hydroxy-2-ketopimelate -> Pyruvate + Succinic semialdehyde | cytosol | 4.1.2.52 | - | -